PHAs Metabolism in Moraxella nonliquefaciens CCUG 348
Subsystem of EMBL GEMs Moraxella nonliquefaciens CCUG 348, a genome-scale metabolic model of Moraxella nonliquefaciens CCUG 348. It holds 10 reactions and 1 gene.
The model file names no subsystems; reactions are grouped by the subsystem or pathway that their identifiers have in BiGG, VMH, KEGG or MetaCyc, so a group may be only a fragment of its pathway.

1. 3 Hydroxyacyl ACPCoA Transacylase
   (R)-3-Hydroxydecanoyl-[acyl-carrier protein] + CoA <-> Acyl carrier protein + (R)-Hydroxydecanoyl-CoA  (cytosol)

2. 3 Hydroxyacyl ACPCoA Transacylase
   (R)-3-Hydroxydodecanoyl-[acyl-carrier protein] + CoA <-> Acyl carrier protein + (R)-3-Hydroxydodecanoyl-CoA  (cytosol)

3. 3 Hydroxyacyl ACPCoA Transacylase
   (R)-3-Hydroxytetradecanoyl-[acyl-carrier protein] + CoA <-> Acyl carrier protein + (R)-3-hydroxytetradecanoyl-coa  (cytosol)

4. 3 Hydroxyacyl ACPCoA Transacylase
   (R)-3-Hydroxyhexanoyl-[acyl-carrier protein] + CoA <-> Acyl carrier protein + (R)-Hydroxyhexanoyl-CoA  (cytosol)

5. 3 Hydroxyacyl ACPCoA Transacylase
   (R)-3-Hydroxyoctanoyl-[acyl-carrier protein] + CoA <-> Acyl carrier protein + (R)-Hydroxyoctanoyl-CoA  (cytosol)

6. 3R  3 Hydroxyacyl CoANADP oxidoreductase, EC 1.1.1.36
   3-Oxooctanoyl-CoA + H+ + NADPH <-> NADP+ + (R)-Hydroxyoctanoyl-CoA  (cytosol)
   Genes: fabG [WP_066885451_1]

7. 3R  3 Hydroxyacyl CoANADP oxidoreductase, EC 1.1.1.36
   3-Oxohexanoyl-CoA + H+ + NADPH <-> NADP+ + (R)-Hydroxyhexanoyl-CoA  (cytosol)
   Genes: fabG [WP_066885451_1]

8. 3R  3 Hydroxyacyl CoANADP oxidoreductase, EC 1.1.1.36
   3-Oxotetradecanoyl-CoA + H+ + NADPH <-> NADP+ + (R)-3-hydroxytetradecanoyl-coa  (cytosol)
   Genes: fabG [WP_066885451_1]

9. R  Hydroxyacyl CoANADP oxidoreductase
   3-Oxododecanoyl-CoA + H+ + NADPH <-> NADP+ + (R)-3-Hydroxydodecanoyl-CoA  (cytosol)
   Genes: fabG [WP_066885451_1]

10. 3R  3 Hydroxyacyl CoANADP oxidoreductase, EC 1.1.1.36
   3-Oxodecanoyl-CoA + H+ + NADPH <-> NADP+ + (R)-Hydroxydecanoyl-CoA  (cytosol)
   Genes: fabG [WP_066885451_1]